Organism: Brevibacterium aurantiacum. Proteins placed by automatic annotation (unreviewed entries).

Sub-pathway: phenylpyruvate from prephenate
Step 1 of 1: prephenate dehydratase (EC 4.2.1.51). Genes: pheA (BAUR9175_01700, A0A1D7W977), pheA (FO013_02440, A0A556CQZ3)
  prephenate + H(+) = 3-phenylpyruvate + CO2 + H2O [RHEA:21648]

Pathway: L-phenylalanine biosynthesis (amino-acid biosynthesis) in Brevibacterium aurantiacum.
